A KEGG organism pathway
Organism: Clostridium gelidum (Prokaryotes > Bacteria > Clostridia > Clostridium)
Genes are placed on KEGG's reference pathway by orthology. The organism may not use every step.

[Reaction sequence 1]
1. D-Glucose 1-phosphate => dTDP-glucose. dTTP + D-Glucose 1-phosphate <=> Diphosphate + dTDP-glucose (R02328, EC 2.7.7.24). Catalysed by glucose-1-phosphate thymidylyltransferase: psyc5s11_31500, psyc5s11_31520.
2. dTDP-glucose => dTDP-4-oxo-6-deoxy-D-glucose. dTDP-glucose <=> dTDP-4-oxo-6-deoxy-D-glucose + H2O (R06513, EC 4.2.1.46). Catalysed by dTDP-glucose 4,6-dehydratase: spsJ (psyc5s11_31470).
3. dTDP-4-oxo-6-deoxy-D-glucose <=> dTDP-4-dehydro-beta-L-rhamnose (R06514, EC 5.1.3.13). Catalysed by dTDP-4-dehydrorhamnose 3,5-epimerase: psyc5s11_31490, psyc5s11_46800.
4. dTDP-4-dehydro-beta-L-rhamnose => dTDP-L-rhamnose. dTDP-L-rhamnose + NADP+ <=> dTDP-4-dehydro-beta-L-rhamnose + NADPH + H+ (R02777, EC 1.1.1.133). Catalysed by dTDP-4-dehydrorhamnose reductase: psyc5s11_31480.

[Compounds on the reference map, across all species]
D-Glucose 1-phosphate; dTDP-4-dehydro-beta-L-rhamnose; dTDP-glucose; dTDP-6-deoxy-beta-L-talose; dTDP-L-rhamnose; dTDP-4-amino-4,6-dideoxy-D-glucose; dTDP-D-glucuronate; dTDP-3,4-dioxo-2,6-dideoxy-D-glucose; dTDP-D-fucose; dTDP-4-dimethylamino-4,6-dideoxy-5-C-methyl-D-allose; dTDP-4-oxo-5-C-methyl-L-rhamnose; dTDP-4-amino-4,6-dideoxy-5-C-methyl-D-allose; dTDP-4-oxo-6-deoxy-D-glucose; dTDP-3-oxo-6-deoxy-D-glucose; dTDP-3-oxo-4,6-dideoxy-D-glucose; dTDP-3-amino-3,4,6-trideoxy-D-glucose; dTDP-D-desosamine; dTDP-6-deoxy-D-allose; dTDP-3-methyl-4-oxo-2,6-dideoxy-L-allose; dTDP-L-mycarose; Maltol; dTDP-L-megosamine; dTDP-L-olivose; dTDP-L-oleandrose; dTDP-4-oxo-2,6-dideoxy-D-glucose; dTDP-3-amino-3,6-dideoxy-D-glucose; dTDP-4-oxo-6-deoxy-D-allose; dTDP-4-oxo-2,6-dideoxy-L-mannose; dTDP-4-oxo-2,6-dideoxy-D-allose; dTDP-D-mycaminose; dTDP-3-amino-2,3,6-trideoxy-4-keto-D-glucose; dTDP-5-dimethyl-L-lyxose; dTDP-3-oxo-2,6-dideoxy-D-glucose; dTDP-2,6-dideoxy-D-kanosamine; dTDP-D-angolosamine; dTDP-4-oxo-2,3,6-trideoxy-D-glucose; dTDP-4-amino-2,3,4,6-tetradeoxy-D-glucose; dTDP-D-forosamine; dTDP-3-methyl-4-oxo-2,6-dideoxy-D-glucose; dTDP-3-amino-3,6-dideoxy-alpha-D-galactopyranose; dTDP-3-dimethylamino-3,6-dideoxy-alpha-D-galactopyranose; dTDP-3-dehydro-6-deoxy-alpha-D-galactopyranose; dTDP-3-acetamido-3,6-dideoxy-alpha-D-galactopyranose; dTDP-alpha-D-fucofuranose; dTDP-3-O-methyl-4-oxo-2,6-dideoxy-L-mannose; dTDP-3-N,N-dimethylamino-2,3,6-trideoxy-4-keto-D-glucose; dTDP-3-N,N-dimethylamino-4-oxo-2,3,6-trideoxy-L-allose; dTDP-4-hydroxyamino-4,6-dideoxy-alpha-D-glucose; dTDP-4-deoxy-4-thio-alpha-D-digitoxose; dTDP-3-O-methyl-beta-L-rhamnose; dTDP-4-oxo-alpha-D-xylose; dTDP-4-oxo-2-deoxy-alpha-D-pentos-2-ene; dTDP-4-oxo-2-deoxy-beta-L-xylose; dTDP-4-amino-2,4-dideoxy-beta-L-xylose; dTDP-4-methylamino-2,4-dideoxy-beta-L-xylose; dTDP-4-ethylamino-3-O-methyl-2,4-dideoxy-L-threo-pentopyranose; dTDP-3-methyl-4-oxo-alpha-D-ribopyranose; dTDP-madurosamine

Name of this pathway: Polyketide sugar unit biosynthesis - Clostridium gelidum
KEGG pathway cgel00523
Class: Metabolism > Metabolism of terpenoids and polyketides

[Modules complete in this genome]
  dTDP-L-Rha biosynthesis, Glc-1P => dTDP-L-Rha (M00793)

[Related pathways]
  Novobiocin biosynthesis; Amino sugar and nucleotide sugar metabolism; Streptomycin biosynthesis
